# Carotenoid biosynthesis - Roseomonas mucosa
KEGG pathway rmuc00906
Organism: Roseomonas mucosa (Prokaryotes > Bacteria > Alphaproteobacteria > Roseomonas)
Genes are placed on KEGG's reference pathway by orthology. The organism may not use every step.
Only part of this genome's gene assignments is listed here.
Class: Metabolism > Metabolism of terpenoids and polyketides

[Lycopene biosynthesis, geranylgeranyl-PP => lycopene (module M00097, complete in this genome)]
Step 1: Geranylgeranyl diphosphate => Prephytoene diphosphate. 2 Geranylgeranyl diphosphate <=> Diphosphate + Prephytoene diphosphate (R02065, EC 2.5.1.32). Catalysed by 15-cis-phytoene synthase: FOB66_10560.
Step 2: Prephytoene diphosphate => 15-cis-Phytoene. Prephytoene diphosphate <=> Diphosphate + 15-cis-Phytoene (R04218, EC 2.5.1.32). Catalysed by 15-cis-phytoene synthase: FOB66_10560.
Step 3: 15-cis-Phytoene => 15,9'-dicis-Phytofluene. Reaction R09653.
Step 4: 15,9'-dicis-Phytofluene => 9,15,9'-tricis-zeta-Carotene. Reaction R09654.
Step 5: 9,15,9'-tricis-zeta-Carotene => 9,9'-dicis-zeta-Carotene. Reaction R09655.
Step 6: 9,9'-dicis-zeta-Carotene => 7,9,9'-tricis-Neurosporene. Reaction R09656.
Step 7: 7,9,9'-tricis-Neurosporene => 7,9,7',9'-tetracis-Lycopene. Reaction R09658.
Step 8: 7,9,7',9'-tetracis-Lycopene => Lycopene. Reaction R07512.
Step 9: From the product of step 2: 15-cis-Phytoene => all-trans-Phytofluene. 15-cis-Phytoene + Acceptor <=> all-trans-Phytofluene + Reduced acceptor (R09692, EC 1.3.99.28, 1.3.99.29, 1.3.99.31). Catalysed by phytoene desaturase: crtI (FOB66_05795).
Step 10: all-trans-Phytofluene => all-trans-zeta-Carotene. all-trans-Phytofluene + Acceptor <=> all-trans-zeta-Carotene + Reduced acceptor (R04787, EC 1.3.99.28, 1.3.99.29, 1.3.99.31). Catalysed by phytoene desaturase: crtI.
Step 11: all-trans-zeta-Carotene => all-trans-Neurosporene. all-trans-zeta-Carotene + Reduced acceptor + Oxygen <=> all-trans-Neurosporene + 2 H2O + Acceptor (R04798, EC 1.3.99.26, 1.3.99.28, 1.3.99.31). Catalysed by phytoene desaturase: crtI.
Step 12: all-trans-Neurosporene => Lycopene. all-trans-Neurosporene + Reduced acceptor + Oxygen <=> Lycopene + Acceptor + 2 H2O (R04800, EC 1.3.99.26, 1.3.99.31). Catalysed by phytoene desaturase: crtI.

[Further reactions]
- 4,4'-Diaponeurosporen-4-al => 4,4'-Diaponeurosporenic acid. 4,4'-Diaponeurosporen-4-al + Reduced acceptor + Oxygen <=> 4,4'-Diaponeurosporenic acid + Acceptor + H2O (R09728, EC 1.2.99.-). Catalysed by diapolycopene oxygenase: crtI (FOB66_05790).
- Prephytoene diphosphate => 15-cis-Phytoene. Prephytoene diphosphate <=> all-trans-Phytoene + Diphosphate (R07270, EC 2.5.1.32). Catalysed by 15-cis-phytoene synthase: FOB66_10560.
- 4,4'-Diaponeurosporene => 4,4'-Diaponeurosporenic acid. 4,4'-Diaponeurosporene + 3 Reduced acceptor + 3 Oxygen <=> 4,4'-Diaponeurosporenic acid + 3 Acceptor + 4 H2O (R07654). Catalysed by diapolycopene oxygenase: crtI.
- 4,4'-Diapolycopene => 4,4'-Diapolycopenedial. 4,4'-Diapolycopene + 4 Reduced acceptor + 4 Oxygen <=> 4,4'-Diapolycopenedial + 4 Acceptor + 6 H2O (R09671, EC 1.14.99.44). Catalysed by diapolycopene oxygenase: crtI.

[Modules complete in this genome]
- Lycopene biosynthesis, geranylgeranyl-PP => lycopene (M00097)
